Calvin cycle

Organism: Eragrostis tef
Source: Plant Reactome R-ETE-1119519; GO: reductive pentose-phosphate cycle (GO:0019253)

Inferred computationally, by protein orthology, from the curated rice pathway; names of forms and residue numbers follow that pathway's proteins.

Part of: Carbohydrate metabolism

Steps (the source gives no order; links and order are inferred where one step's product is used by another):

Reaction 1: Sedoheptulose-bisphosphatase
Inputs: H2O + D-sedoheptulose-1,7-bisphosphate
Outputs: Pi + D-sedoheptulose-7-phosphate
Location: plastid stroma
Catalysed by: Homologues of Fructose-1,6-bisphosphatase (LOC_Os04g16680), sedoheptulose-bisphosphatase activity (EC 3.1.3.37)
Where:
  D-sedoheptulose-1,7-bisphosphate = sedoheptulose 1,7-bisphosphate(4-)
  D-sedoheptulose-7-phosphate = sedoheptulose 7-phosphate(2-)
  Homologues of Fructose-1,6-bisphosphatase (LOC_Os04g16680) = any of Et_3A_025432, Et_3B_029809
Leads to: step 2

Reaction 2: Transketolase
Inputs: D-glyceraldehyde-3-phosphate + D-sedoheptulose-7-phosphate
Outputs: D-ribose-5-phosphate + D-xylulose-5-phosphate
Location: plastid stroma
Catalysed by: transketolase, transketolase activity (EC 2.2.1.1)
Where:
  D-glyceraldehyde-3-phosphate = glyceraldehyde 3-phosphate
  D-ribose-5-phosphate = aldehydo-D-ribose 5-phosphate
  transketolase = any of Homologues of transketolase (LOC_OS06G04270.1), Homologues of transketolase (LOC_OS04G19740.1)
  Homologues of transketolase (LOC_OS06G04270.1) = any of Et_2A_018137, Et_2B_022183
  Homologues of transketolase (LOC_OS04G19740.1) = any of Et_7A_051586, Et_7B_055695
Leads to: step 12, step 3

Reaction 3: Ribose 5-phosphate epimerase
Inputs: D-ribose-5-phosphate
Outputs: D-ribulose-5-phosphate
Location: plastid stroma
Catalysed by: Ribose-5-phosphate isomerase, ribose-5-phosphate isomerase activity (EC 5.3.1.6)
Where:
  Ribose-5-phosphate isomerase = any of Homologues of ribose-5-phosphate isomerase A (LOC_OS03G56869.1), Homologues of ribose-5-phosphate isomerase A (LOC_OS07G08030.1), Homologues of ribose-5-phosphate isomerase A (LOC_OS04G24140.1)
  Homologues of ribose-5-phosphate isomerase A (LOC_OS03G56869.1) = any of Et_4A_033967, Et_4B_038126
  Homologues of ribose-5-phosphate isomerase A (LOC_OS07G08030.1) = any of Et_5B_044314, Et_5A_042682
  Homologues of ribose-5-phosphate isomerase A (LOC_OS04G24140.1) = any of Et_7A_052844, Et_8B_060392
Leads to: step 4

Reaction 4: Phosphoribulokinase
Inputs: D-ribulose-5-phosphate + ATP
Outputs: D-ribulose-1,5-bisphosphate + ADP
Location: plastid stroma
Catalysed by: Homologues of phosphoribulokinase/Uridine kinase family protein (LOC_OS02G47020.1), phosphoribulokinase activity (EC 2.7.1.19)
Where:
  D-ribulose-1,5-bisphosphate = D-ribose 1,5-bisphosphate
  Homologues of phosphoribulokinase/Uridine kinase family protein (LOC_OS02G47020.1) = any of Et_1A_008269, Et_1B_013089
Leads to: step 5

Reaction 5: Ribulose-bisphosphate carboxylase
Inputs: D-ribulose-1,5-bisphosphate + CO2 + H2O
Outputs: 3PG + H+
Location: plastid stroma
Catalysed by: Homologues of ribulose bisphosphate carboxylase small chain (LOC_OS12G17600.1), ribulose-bisphosphate carboxylase activity (EC 4.1.1.39)
Where:
  3PG = 3-phosphonato-D-glycerate(3-)
  Homologues of ribulose bisphosphate carboxylase small chain (LOC_OS12G17600.1) = any of Et_10A_000633, Et_10A_000631, Et_10A_000652, Et_10B_002799, Et_10B_002782, Et_10B_002801
Leads to: step 6

Reaction 6: 1,3-bisphospho-D-glycerate + ADP <=> 3-phosphoglycerate + ATP
Inputs: 3PG + ATP
Outputs: ADP + 1,3-Bisphospho-D-glycerate
Location: plastid stroma
Catalysed by: phosphoglycerate kinase, phosphoglycerate kinase activity (EC 2.7.2.3)
Where:
  1,3-Bisphospho-D-glycerate = 3-phosphonato-D-glyceroyl phosphate(4-)
  phosphoglycerate kinase = any of Homologues of phosphoglycerate kinase (LOC_Os01g58610), Homologues of phosphoglycerate kinase (LOC_OS02G07260.1), Homologues of phosphoglycerate kinase (LOC_OS06G45710.1)
  Homologues of phosphoglycerate kinase (LOC_Os01g58610) = any of Et_3A_025194, Et_3B_029587
  Homologues of phosphoglycerate kinase (LOC_OS02G07260.1) = any of Et_1B_012174, Et_1A_007370
  Homologues of phosphoglycerate kinase (LOC_OS06G45710.1) = any of Et_2A_016946, Et_2B_020980
Follows, from another pathway: D-glyceraldehyde 3-phosphate + NAD+ + orthophosphate <=> 1,3-bisphospho-D-glycerate + NADH + H+ [cytosol] (in Cytosolic glycolysis)
Leads to: step 7

Reaction 7: Glyceraldehyde-3-phosphate dehydrogenase (NAD(P)) (phosphorylating)
Inputs: 1,3-Bisphospho-D-glycerate + NAD(P)H
Outputs: D-glyceraldehyde-3-phosphate + NAD(P)+ + Pi
Location: plastid stroma
Catalysed by: Homologues of GAPA (LOC_OS04G38600.1), glyceraldehyde-3-phosphate dehydrogenase (phosphorylating, [NAD(P)+] ) activity (EC 1.2.1.59)
Where:
  NAD(P)H = any of NADH, NADPH
  NAD(P)+ = any of NAD+, NADP+
  Homologues of GAPA (LOC_OS04G38600.1) = any of Et_7A_051207, Et_7B_053948
Follows, from another pathway: 1,3-bisphospho-D-glycerate + ADP <=> 3-phosphoglycerate + ATP [cytosol] (in Cytosolic glycolysis)
Leads to: step 2, step 8, step 9, step 11

Reaction 8: D-glyceraldehyde 3-phosphate <=> dihydroxyacetone phosphate
Inputs: D-glyceraldehyde-3-phosphate
Outputs: DHAP
Location: plastid stroma
Catalysed by: Triosephosphate isomerase, triose-phosphate isomerase activity (EC 5.3.1.1)
Where:
  DHAP = glycerone phosphate(2-)
  Triosephosphate isomerase = any of Homologues of triosephosphate isomerase (LOC_OS09G36450.1), Homologues of Triosephosphate isomerase (LOC_Os01g62420)
  Homologues of triosephosphate isomerase (LOC_OS09G36450.1) = any of Et_2A_018223, Et_2B_020030
  Homologues of Triosephosphate isomerase (LOC_Os01g62420) = any of Et_3A_025387, Et_3B_029761
Follows, from another pathway: Fructose 1,6-bisphosphate <=> dihydroxyacetone phosphate + glyceraldehyde 3-phosphate [cytosol] (in Cytosolic glycolysis)
Leads to: step 9

Reaction 9: Fructose 1,6-bisphosphate <=> dihydroxyacetone phosphate + glyceraldehyde 3-phosphate
Inputs: DHAP + D-glyceraldehyde-3-phosphate
Outputs: D-Fructose 1,6-bisphosphate
Location: plastid stroma
Catalysed by: fructose-bisphospate aldolase, fructose-bisphosphate aldolase activity (EC 4.1.2.13)
Where:
  D-Fructose 1,6-bisphosphate = beta-D-fructofuranose 1,6-bisphosphate(4-)
  fructose-bisphospate aldolase = any of Et_2B_021881, Homologues of Fructose-bisphosphate aldolase (LOC_Os01g02880 ), Homologues of Fructose-bisphosphate aldolase (LOC_Os06g40640), Homologues of fructose-bisphospate aldolase (LOC_OS05G33380.1)
  Homologues of Fructose-bisphosphate aldolase (LOC_Os01g02880 ) = any of Et_3B_030515, Et_3A_027205
  Homologues of Fructose-bisphosphate aldolase (LOC_Os06g40640) = any of Et_6A_045993, Et_6B_048592, Et_2A_015138, Et_2B_022598
  Homologues of fructose-bisphospate aldolase (LOC_OS05G33380.1) = any of Et_2B_022358, Et_2A_018301, Et_3A_025690
Follows, from another pathway: D-glyceraldehyde 3-phosphate + NAD+ + orthophosphate <=> 1,3-bisphospho-D-glycerate + NADH + H+ [cytosol] (in Cytosolic glycolysis)
Leads to: step 10

Reaction 10: Fructose-bisphosphatase
Inputs: D-Fructose 1,6-bisphosphate + H2O
Outputs: Fru(6)P + Pi
Location: plastid stroma
Catalysed by: fructose-1,6-bisphosphatase, fructose 1,6-bisphosphate 1-phosphatase activity (EC 3.1.3.11)
Where:
  Fru(6)P = D-fructofuranose 6-phosphate(2-)
  fructose-1,6-bisphosphatase = any of Homologues of fructose-1,6-bisphosphatase (LOC_OS03G16050.1), Homologues of Fructose-1,6-bisphosphatase (LOC_Os06g45370)
  Homologues of fructose-1,6-bisphosphatase (LOC_OS03G16050.1) = any of Et_4A_034917, Et_4B_039077
  Homologues of Fructose-1,6-bisphosphatase (LOC_Os06g45370) = any of Et_2B_020998, Et_2A_016965
Follows, from another pathway: Fructose 1,6-bisphosphate <=> dihydroxyacetone phosphate + glyceraldehyde 3-phosphate [cytosol] (in Cytosolic glycolysis)
Leads to: step 11

Reaction 11: Transketolase
Inputs: Fru(6)P + D-glyceraldehyde-3-phosphate
Outputs: D-xylulose-5-phosphate + D-erythrose-4-phosphate
Location: plastid stroma
Catalysed by: transketolase, transketolase activity (EC 2.2.1.1)
Leads to: step 12

Reaction 12: ribulose phosphate 3-epimerase
Inputs: D-xylulose-5-phosphate
Outputs: D-ribulose-5-phosphate
Location: plastid stroma
Catalysed by: ribulose-phosphate 3-epimerase, D-ribulose-phosphate 3-epimerase activity (EC 5.1.3.1)
Where:
  ribulose-phosphate 3-epimerase = any of Homologues of ribulose-phosphate 3-epimerase (LOC_OS09G32810.1), Homologues of ribulose-phosphate 3-epimerase (LOC_OS03G07300.1)
  Homologues of ribulose-phosphate 3-epimerase (LOC_OS09G32810.1) = any of Et_2B_020801, Et_2A_016764
  Homologues of ribulose-phosphate 3-epimerase (LOC_OS03G07300.1) = any of Et_4B_038581, Et_4A_034452
Leads to: step 4

Members (50): Et_10A_000631, Et_10A_000633, Et_10A_000652, Et_10B_002782, Et_10B_002799, Et_10B_002801, Et_1A_007370, Et_1A_008269, Et_1B_012174, Et_1B_013089, Et_2A_015138, Et_2A_016764, Et_2A_016946, Et_2A_016965, Et_2A_018137, Et_2A_018223, Et_2A_018301, Et_2B_020030, Et_2B_020801, Et_2B_020980, Et_2B_020998, Et_2B_021881, Et_2B_022183, Et_2B_022358, Et_2B_022598, Et_3A_025194, Et_3A_025387, Et_3A_025432, Et_3A_025690, Et_3A_027205, Et_3B_029587, Et_3B_029761, Et_3B_029809, Et_3B_030515, Et_4A_033967, Et_4A_034452, Et_4A_034917, Et_4B_038126, Et_4B_038581, Et_4B_039077, Et_5A_042682, Et_5B_044314, Et_6A_045993, Et_6B_048592, Et_7A_051207, Et_7A_051586, Et_7A_052844, Et_7B_053948, Et_7B_055695, Et_8B_060392